# RNA processing > RNA modification > tRNA methylation > TRM8-TRM82 tRNA guanosine-methyltransferase complex > component TRM82

Organism: Chenopodium quinoa
Source: MapMan bin assignment (PLAZA 5.0)

Genes assigned to this bin (2):
- AUR62032326
- LOC110727474 (tRNA (guanine-N(7)-)-methyltransferase non-catalytic subunit wdr4-like)

Identifier: 16.5.7.3.2
Parent bin: RNA processing > RNA modification > tRNA methylation > TRM8-TRM82 tRNA guanosine-methyltransferase complex
